# Degradation of flavonoids - Streptacidiphilus sp. P02-A3a
KEGG pathway strh00946
Organism: Streptacidiphilus sp. P02-A3a (Prokaryotes > Bacteria > Actinomycetota > Streptacidiphilus)
The steps and any description are KEGG's general ones. This genome's genes are matched to them by orthology.
Class: Metabolism > Biosynthesis of other secondary metabolites

[Reactions]
  Daidzin => Daidzein. Daidzin + H2O <=> Daidzein + beta-D-Glucose (R13051, EC 3.2.1.21). Catalysed by beta-glucosidase: GXP74_08205, GXP74_14950, GXP74_17760; beta-glucosidase: GXP74_06725, GXP74_06895, GXP74_24175, GXP74_31485.
  Genistin => Genistein. Genistin + H2O <=> Genistein + beta-D-Glucose (R13052, EC 3.2.1.21). Catalysed by beta-glucosidase: GXP74_08205, GXP74_14950, GXP74_17760; beta-glucosidase: GXP74_06725, GXP74_06895, GXP74_24175, GXP74_31485.
  Isoquercitrin => Quercetin. Isoquercitrin + H2O <=> Quercetin + beta-D-Glucose (R13065, EC 3.2.1.21). Catalysed by beta-glucosidase: GXP74_08205, GXP74_14950, GXP74_17760; beta-glucosidase: GXP74_06725, GXP74_06895, GXP74_24175, GXP74_31485.
  Naringenin 7-O-beta-D-glucoside => Naringenin. Naringenin 7-O-beta-D-glucoside + H2O <=> Naringenin + beta-D-Glucose (R13081, EC 3.2.1.21). Catalysed by beta-glucosidase: GXP74_08205, GXP74_14950, GXP74_17760; beta-glucosidase: GXP74_06725, GXP74_06895, GXP74_24175, GXP74_31485.
